# Amino acid metabolism > biosynthesis > glutamate family > glutamate-derived amino acids > ornithine > N-acetylglutamate kinase

Organism: Selaginella moellendorffii
Source: MapMan bin assignment (PLAZA 5.0)

Genes assigned to this bin (1):
- SMO364G0053

Identifier: 4.1.1.1.1.2
Parent bin: Amino acid metabolism > biosynthesis > glutamate family > glutamate-derived amino acids > ornithine
